Organism: Lapidilactobacillus dextrinicus DSM 20335. Proteins placed by automatic annotation (unreviewed entries).

Sub-pathway: XMP from xanthine
Step 1 of 1: xanthine phosphoribosyltransferase (EC 2.4.2.22). Genes: xpt (FC84_GL000825, A0A0R2BRM5)
  XMP + diphosphate = xanthine + 5-phospho-alpha-D-ribose 1-diphosphate [RHEA:10800]

Pathway: XMP biosynthesis via salvage pathway (purine metabolism) in Lapidilactobacillus dextrinicus DSM 20335.
